A KEGG organism pathway
Organism: Acidilobus sp. 7A (Prokaryotes > Archaea > Thermoproteota > Acidilobus)
The steps and any description are KEGG's general ones. This genome's genes are matched to them by orthology.

Reactions
  Pyruvate => (S)-2-Acetolactate. (S)-2-Acetolactate + CO2 <=> 2 Pyruvate (R00226, EC 2.2.1.6). Catalysed by acetolactate synthase I/II/III large subunit: SE86_04900.
  (S)-2-Acetolactate <=> 3-Hydroxy-3-methyl-2-oxobutanoic acid (R05071, EC 1.1.1.86). Catalysed by ketol-acid reductoisomerase: SE86_00185.
  3-Hydroxy-3-methyl-2-oxobutanoic acid <=> (R)-2,3-Dihydroxy-3-methylbutanoate. (R)-2,3-Dihydroxy-3-methylbutanoate + NADP+ <=> 3-Hydroxy-3-methyl-2-oxobutanoic acid + NADPH + H+ (R04440, EC 1.1.1.86). Catalysed by ketol-acid reductoisomerase: SE86_00185.
  2-Oxobutanoate => (S)-2-Aceto-2-hydroxybutanoate. Pyruvate + 2-Oxobutanoate <=> (S)-2-Aceto-2-hydroxybutanoate + CO2 (R08648, EC 2.2.1.6). Catalysed by acetolactate synthase I/II/III large subunit: SE86_04900.
  (S)-2-Aceto-2-hydroxybutanoate <=> (R)-3-Hydroxy-3-methyl-2-oxopentanoate (R05069, EC 1.1.1.86). Catalysed by ketol-acid reductoisomerase: SE86_00185.
  (R)-3-Hydroxy-3-methyl-2-oxopentanoate <=> (R)-2,3-Dihydroxy-3-methylpentanoate. (R)-2,3-Dihydroxy-3-methylpentanoate + NADP+ <=> (R)-3-Hydroxy-3-methyl-2-oxopentanoate + NADPH + H+ (R05068, EC 1.1.1.86). Catalysed by ketol-acid reductoisomerase: SE86_00185.
  L-Threonine => 2-Oxobutanoate. L-Threonine <=> 2-Oxobutanoate + Ammonia (R00996, EC 4.3.1.19). Catalysed by threonine dehydratase: SE86_07745.

Name of this pathway: Valine, leucine and isoleucine biosynthesis - Acidilobus sp. 7A
KEGG pathway acia00290
Class: Metabolism > Amino acid metabolism
